A KEGG organism pathway
Organism: Methanothermobacter thermautotrophicus (Prokaryotes > Archaea > Methanobacteriota > Methanothermobacter)
Derived from the reference map by orthology, which does not show that the pathway is active here.

## Reaction sequence 1 (genes listed for only part of it)
1. Oxaloacetate => Phosphoenolpyruvate. Reaction R00431 or R00726 or R00341. No gene is listed for this step.
2. Phosphoenolpyruvate <=> 2-Phospho-D-glycerate. 2-Phospho-D-glycerate <=> Phosphoenolpyruvate + H2O (R00658, EC 4.2.1.11). Catalysed by enolase 1/2/3: MTH_43.
3. 2-Phospho-D-glycerate <=> 3-Phospho-D-glycerate (R01518, EC 5.4.2.12). Catalysed by 2,3-bisphosphoglycerate-independent phosphoglycerate mutase: MTH_1591, MTH_418.
4. 3-Phospho-D-glycerate <=> 3-Phospho-D-glyceroyl phosphate. ATP + 3-Phospho-D-glycerate <=> ADP + 3-Phospho-D-glyceroyl phosphate (R01512, EC 2.7.2.3). Catalysed by phosphoglycerate kinase: MTH_1042.
5. 3-Phospho-D-glyceroyl phosphate <=> D-Glyceraldehyde 3-phosphate. D-Glyceraldehyde 3-phosphate + Orthophosphate + NAD+ <=> 3-Phospho-D-glyceroyl phosphate + NADH + H+ (R01061, EC 1.2.1.59). Catalysed by glyceraldehyde-3-phosphate dehydrogenase (NAD(P)+) (phosphorylating): MTH_1009. Alternatively: D-Glyceraldehyde 3-phosphate + Orthophosphate + NADP+ <=> 3-Phospho-D-glyceroyl phosphate + NADPH + H+ (R01063, EC 1.2.1.59). Catalysed by glyceraldehyde-3-phosphate dehydrogenase (NAD(P)+) (phosphorylating): MTH_1009.
6. D-Glyceraldehyde 3-phosphate <=> Glycerone phosphate (R01015, EC 5.3.1.1). Catalysed by triosephosphate isomerase (TIM): MTH_1041.
7. Glycerone phosphate + D-Glyceraldehyde 3-phosphate <=> D-Fructose 1,6-bisphosphate. D-Fructose 1,6-bisphosphate <=> Glycerone phosphate + D-Glyceraldehyde 3-phosphate (R01068, EC 4.1.2.13). Catalysed by fructose 1,6-bisphosphate aldolase/phosphatase: MTH_1686; fructose-bisphosphate aldolase / 2-amino-3,7-dideoxy-D-threo-hept-6-ulosonate synthase: MTH_579.
8. D-Fructose 1,6-bisphosphate => D-Fructose 6-phosphate. D-Fructose 1,6-bisphosphate + H2O <=> D-Fructose 6-phosphate + Orthophosphate (R00762, EC 3.1.3.11). Catalysed by fructose 1,6-bisphosphate aldolase/phosphatase: MTH_1686.

## Further reactions
- Pyruvate <=> Acetyl-CoA. 2 Reduced ferredoxin + Acetyl-CoA + CO2 + 2 H+ <=> 2 Oxidized ferredoxin + Pyruvate + CoA (R01196, EC 1.2.7.1, 1.2.7.11). Catalysed by pyruvate ferredoxin oxidoreductase alpha subunit: MTH_1739; pyruvate ferredoxin oxidoreductase beta subunit: MTH_1738; pyruvate ferredoxin oxidoreductase gamma subunit: MTH_1740; 2-oxoglutarate/2-oxoacid ferredoxin oxidoreductase subunit alpha: MTH_1033, MTH_536; 2-oxoglutarate/2-oxoacid ferredoxin oxidoreductase subunit beta: MTH_1034, MTH_537.
- Enzyme N6-(dihydrolipoyl)lysine <=> Enzyme N6-(lipoyl)lysine. Enzyme N6-(dihydrolipoyl)lysine + NAD+ <=> Enzyme N6-(lipoyl)lysine + NADH + H+ (R07618, EC 1.8.1.4). Catalysed by dihydrolipoyl dehydrogenase: MTH_1648.
- Pyruvate <=> Phosphoenolpyruvate. ATP + Pyruvate + H2O <=> AMP + Phosphoenolpyruvate + Orthophosphate (R00199, EC 2.7.9.2). Catalysed by pyruvate, water dikinase: MTH_1118.
- Acetate => Acetyl-CoA. ATP + Acetate + CoA <=> AMP + Diphosphate + Acetyl-CoA (R00235, EC 6.2.1.1). Catalysed by acetyl-CoA synthetase: MTH_217, MTH_701.
- D-Glucose 1-phosphate <=> alpha-D-Glucose 6-phosphate (R00959, EC 5.4.2.2). Catalysed by phosphomannomutase / phosphoglucomutase: MTH_1584.

This pathway is Glycolysis / Gluconeogenesis - Methanothermobacter thermautotrophicus.
KEGG pathway mth00010
Class: Metabolism > Carbohydrate metabolism

Glycolysis is the process of converting glucose into pyruvate and generating small amounts of ATP (energy) and NADH (reducing power). It is a central pathway that produces important precursor metabolites: six-carbon compounds of glucose-6P and fructose-6P and three-carbon compounds of glycerone-P, glyceraldehyde-3P, glycerate-3P, phosphoenolpyruvate, and pyruvate. Acetyl-CoA, another important precursor metabolite, is produced by oxidative decarboxylation of pyruvate. When the enzyme genes of this pathway are examined in completely sequenced genomes, the reaction steps of three-carbon compounds from glycerone-P to pyruvate form a conserved core module, which is found in almost all organisms and which sometimes contains operon structures in bacterial genomes. Gluconeogenesis is a synthesis pathway of glucose from noncarbohydrate precursors. It is essentially a reversal of glycolysis with minor variations of alternative paths.
